MapMan bin: Vesicle trafficking > post-Golgi trafficking > vesicle tethering > RAB5-RAB7-dependent pathway > small GTPase (RAB5)
Species: Dioscorea dumetorum
Database: MapMan bin assignment (PLAZA 5.0)
Identifier: 22.3.4.5.1
Parent bin: Vesicle trafficking > post-Golgi trafficking > vesicle tethering > RAB5-RAB7-dependent pathway

Genes assigned to this bin (6):
- DDU242G0020
- DDU368G0006
- DDU372G0007
- DDU407G0701
- DDU506G0218
- DDU689G0086
